One subsystem of AGORA2 Alloiococcus otitis ATCC 51267, a genome-scale metabolic model of Alloiococcus otitis ATCC 51267, version 2.01: 6 reactions.

- ATP + Cobinamide + H+ <=> Adenosyl cobinamide + triphosphate(5-) in the cytosol. Cobinamide adenyltransferase (EC 2.5.1.17), no gene assigned. MetaNetX MNXR81868.
- Adenosyl cobinamide + ATP => Adenosyl cobinamide phosphate + ADP + H+ in the cytosol. Adenosyl cobinamide kinase (EC 2.7.1.156), no gene assigned. MetaNetX MNXR81559.
- Adenosyl cobinamide phosphate + GTP + H+ => Adenosine-GDP-cobinamide + Diphosphate in the cytosol. Adenosyl cobinamide phosphate guanyltransferase (EC 2.7.1.156), no gene assigned. MetaNetX MNXR356.
- Adenosine-GDP-cobinamide + N1-(alpha-D-ribosyl)-5,6-dimethylbenzimidazole => Adenosylcobalamin + GMP + H+ in the cytosol. Adenosylcobalamin 5-phosphate synthase (EC 3.1.3.73), no gene assigned. MetaNetX MNXR81563.
- 2 S-Adenosyl-L-methionine + Coproporphyrinogen III => 2 CO2 + 2 5-Deoxyadenosine + 2 L-methionine + Protoporphyrinogen IX in the cytosol. Oxygen Independent coproporphyrinogen-III oxidase (EC 1.3.99.22), no gene assigned. MetaNetX MNXR1273.
- N1-(5-Phospho-alpha-D-ribosyl)-5,6-dimethylbenzimidazole + H2O => phosphate + N1-(alpha-D-ribosyl)-5,6-dimethylbenzimidazole in the cytosol. alpha-ribazole 5-phosphate phosphatase (EC 3.1.3.-), no gene assigned. MetaNetX MNXR4671.

Subsystem: Vitamin B12 metabolism